Pathway: Starch and sucrose metabolism - Trichophyton benhamiae
KEGG pathway abe00500
Organism: Trichophyton benhamiae (Eukaryotes > Fungi > Ascomycetes > Eurotiomycetes)
Genes are placed on KEGG's reference pathway by orthology. The organism may not use every step.
Class: Metabolism > Carbohydrate metabolism

Glycogen biosynthesis, glucose-1P => glycogen/starch (module M00854, complete in this genome)
1. D-Glucose 1-phosphate => UDP-glucose. UTP + D-Glucose 1-phosphate <=> Diphosphate + UDP-glucose (R00289, EC 2.7.7.9). Catalysed by UTP--glucose-1-phosphate uridylyltransferase: ARB_00255.
2. UDP-glucose => Amylose. UDP-glucose + Amylose <=> UDP + Amylose (R00292, EC 2.4.1.11). Catalysed by glycogen synthase: ARB_06804; glycogenin: ARB_05633.
3. From the substrate of step 1: D-Glucose 1-phosphate => ADP-glucose. Reaction R00948. No gene is listed for this step.
4. ADP-glucose => Amylose. Reaction R02421. No gene is listed for this step.
5. Amylose <=> Starch (R02110, EC 2.4.1.18). Catalysed by 1,4-alpha-glucan branching enzyme: ARB_07058.

Glycogen degradation, glycogen => glucose-6P (module M00855, complete in this genome)
1. Starch => D-Glucose 1-phosphate. Starch + Orthophosphate <=> Amylose + D-Glucose 1-phosphate (R02111, EC 2.4.1.1). Catalysed by glycogen phosphorylase: ARB_01452; glycogen debranching enzyme: ARB_07179.
2. D-Glucose 1-phosphate <=> D-Glucose 6-phosphate (R08639, EC 5.4.2.2). Catalysed by phosphoglucomutase: ARB_05514, ARB_02523.

Further reactions
- D-Glucose => D-Glucose 6-phosphate. ATP + D-Glucose <=> ADP + D-Glucose 6-phosphate (R00299, EC 2.7.1.1). Catalysed by hexokinase: ARB_05065, ARB_01999, ARB_05100.
- alpha,alpha-Trehalose => D-Glucose. alpha,alpha-Trehalose + H2O <=> 2 D-Glucose (R00010, EC 3.2.1.28). Catalysed by alpha,alpha-trehalase: ARB_07813.
- D-Glucose 6-phosphate <=> D-Fructose 6-phosphate (R00771, EC 5.3.1.9). Catalysed by glucose-6-phosphate isomerase: ARB_05179.
- UDP-glucose + D-Glucose 6-phosphate => alpha,alpha'-Trehalose 6-phosphate. UDP-glucose + alpha-D-Glucose 6-phosphate <=> UDP + alpha,alpha'-Trehalose 6-phosphate (R02737, EC 2.4.1.15). Catalysed by trehalose 6-phosphate synthase: ARB_07443, ARB_02090; trehalose 6-phosphate synthase/phosphatase: ARB_02469.
- alpha,alpha'-Trehalose 6-phosphate => alpha,alpha-Trehalose. alpha,alpha'-Trehalose 6-phosphate + H2O <=> alpha,alpha-Trehalose + Orthophosphate (R02778, EC 3.1.3.12). Catalysed by trehalose 6-phosphate synthase/phosphatase: ARB_02469.
- Cellobiose => D-Glucose. Cellobiose + H2O <=> 2 D-Glucose (R00306, EC 3.2.1.21). Catalysed by beta-glucosidase: ARB_01962; beta-glucosidase: ARB_05654, ARB_07634.
- Cellodextrin => Cellobiose + D-Glucose. Cellodextrin + (n-2) H2O <=> (n-2) D-Glucose + Cellobiose (R02887, EC 3.2.1.21). Catalysed by beta-glucosidase: ARB_01962; beta-glucosidase: ARB_05654, ARB_07634.
- ADP-glucose => D-Glucose 1-phosphate. ADP-glucose + H2O <=> AMP + D-Glucose 1-phosphate (R00951, EC 3.6.1.21). Catalysed by ADP-sugar diphosphatase: ARB_07091.
- Starch => D-Glucose. Starch + H2O <=> D-Glucose + Starch (R01790, EC 3.2.1.3). Catalysed by glucoamylase: ARB_02327.
- Starch <=> Dextrin + Maltose (R02112, EC 3.2.1.1). Catalysed by alpha-amylase: ARB_01830.
- Maltose => D-Glucose. Maltose + H2O <=> 2 D-Glucose (R00028, EC 3.2.1.20). Catalysed by alpha-glucosidase: ARB_02101.
- Dextrin => D-Glucose. Dextrin + H2O <=> D-Glucose + Dextrin (R01791, EC 3.2.1.3). Catalysed by glucoamylase: ARB_02327.
- Maltodextrin => Maltose. Maltodextrin + H2O <=> Maltose (R11262, EC 3.2.1.1). Catalysed by alpha-amylase: ARB_01830.
- Sucrose => D-Glucose + D-Fructose. Sucrose + H2O <=> D-Fructose + D-Glucose (R00801, EC 3.2.1.20). Catalysed by alpha-glucosidase: ARB_02101.
- D-Fructose => D-Fructose 6-phosphate. ATP + D-Fructose <=> ADP + D-Fructose 6-phosphate (R00760, EC 2.7.1.1). Catalysed by hexokinase: ARB_05065, ARB_01999, ARB_05100.
- UDP-glucose => 1,3-beta-D-Glucan. UDP-glucose + 1,3-beta-D-Glucan <=> UDP + 1,3-beta-D-Glucan (R03118, EC 2.4.1.34). Catalysed by 1,3-beta-glucan synthase: ARB_07489.
- 1,3-beta-D-Glucan => D-Glucose. 1,3-beta-D-Glucan + H2O <=> D-Glucose + 1,3-beta-D-Glucan (R00308, EC 3.2.1.58). Catalysed by glucan 1,3-beta-glucosidase: ARB_02797, ARB_04467, ARB_05283, ARB_02077.
- beta-D-Glucoside => D-Glucose. beta-D-Glucoside + H2O <=> D-Glucose + ROH (R03527, EC 3.2.1.21). Catalysed by beta-glucosidase: ARB_01962; beta-glucosidase: ARB_05654, ARB_07634.

Other genes on the map
- ARB_00915: alpha,alpha-trehalose phosphate synthase subunit, putative [K22337]

Modules complete in this genome
- Glycogen degradation, glycogen => glucose-6P (M00855)
- Glycogen biosynthesis, glucose-1P => glycogen/starch (M00854)
